Organism: Aspergillus fumigatiaffinis. Proteins placed by automatic annotation (unreviewed entries).

Sub-pathway: L-tryptophan from chorismate
Step 4 of 5: indole-3-glycerol-phosphate synthase (EC 4.1.1.48); phosphoribosylanthranilate isomerase (EC 5.3.1.24); anthranilate synthase (EC 4.1.3.27). Genes: CNMCM6805_006111 (A0A8H4HAN4)
  1-(2-carboxyphenylamino)-1-deoxy-D-ribulose 5-phosphate + H(+) = (1S,2R)-1-C-(indol-3-yl)glycerol 3-phosphate + CO2 + H2O [RHEA:23476]
  N-(5-phospho-beta-D-ribosyl)anthranilate = 1-(2-carboxyphenylamino)-1-deoxy-D-ribulose 5-phosphate [RHEA:21540]
  chorismate + L-glutamine = anthranilate + pyruvate + L-glutamate + H(+) [RHEA:21732]
Step 5 of 5: tryptophan synthase (EC 4.2.1.20). Genes: CNMCM6805_005703 (A0A8H4GG04), CNMCM6805_004566 (A0A8H4GK04), CNMCM6805_010104 (A0A8H4M7U2)
  (1S,2R)-1-C-(indol-3-yl)glycerol 3-phosphate + L-serine = D-glyceraldehyde 3-phosphate + L-tryptophan + H2O [RHEA:10532]

Not placed at a step:
Other members. Genes: CNMCM6805_008571 (A0A8H4H2H1)

Pathway: L-tryptophan biosynthesis (amino-acid biosynthesis) in Aspergillus fumigatiaffinis.
